Hydroxycinnamic acid serotonin amides biosynthesis

Organism: Theobroma cacao
Source: Plant Reactome R-TCA-1119344; GO: obsolete serotonin biosynthetic process from L-tryptophan (GO:0006587)

Inferred computationally, by protein orthology, from the curated rice pathway; names of forms and residue numbers follow that pathway's proteins.

Parent pathway: Secondary metabolism

Steps:

(1) Aromatic-L-amino-acid decarboxylase
L-Trp -> CO2 + tryptamine
Location: cytosol
Catalyst: Tryptophan decarboxylase, aromatic-L-amino-acid decarboxylase activity (EC 4.1.1.28)
Where:
  L-Trp = L-tryptophan zwitterion
  Tryptophan decarboxylase = any of TCM_007889, Homologues of Tryptophan decarboxylase (LOC_OS05G43510.1), Homologues of Tryptophan decarboxylase (LOC_OS10G26110.1), TCM_003889
  Homologues of Tryptophan decarboxylase (LOC_OS05G43510.1) = any of TCM_006064, TCM_006060
  Homologues of Tryptophan decarboxylase (LOC_OS10G26110.1) = any of TCM_026049, TCM_026048
Leads on, in another pathway, to: Strictosidine synthase (in Secologanin and strictosidine biosynthesis); tryptamine+H2O+O2->ammonia+indole acetaldehyde+H2O2 (in IAA biosynthesis I); tryptamine+O2+NADPH->N-hydroxyl-tryptamine+H2O+NADP+ (in IAA biosynthesis I)

Members (6): TCM_003889, TCM_006060, TCM_006064, TCM_007889, TCM_026048, TCM_026049